Disease: Cardioacrofacial Dysplasia 2
Species: Mus musculus
Database: Rat Genome Database disease ontology annotations
Identifier: DOID:9003250
Synonyms: CAFD2
Parent terms: is a Cardioacrofacial Dysplasia
Evidence codes: ISO sequence orthology

Genes annotated directly (1):
- Prkacb (protein kinase, cAMP dependent, catalytic, beta): ISO from OMIM; ISO from ClinVar PMID:25741868
